Path2Models BMID000000140759: Inositol phosphate metabolism
Organism: Drosophila virilis
26 reactions and 31 genes.
The model assigns no subsystems; reactions are grouped by the KEGG pathway of their KEGG reaction, so a group may be only a fragment of its pathway. Arrows are two-way because the pipeline did not curate directions.

1. D-glyceraldehyde-3-phosphate aldose-ketose-isomerase, EC 5.3.1.1
   glycerone phosphate <-> D-glyceraldehyde 3-phosphate  (intracellular)
   Genes: Tpi

2. myo-Inositol:oxygen oxidoreductase, EC 1.13.99.1
   H(+) + H2O + D-glucopyranuronate <-> myo-inositol + dioxygen  (intracellular)
   Genes: Miox

3. 1D-myo-Inositol 4-phosphate phosphohydrolase, EC 3.1.3.25
   H2O + 1D-myo-inositol 4-phosphate(2-) <-> myo-inositol + phosphate  (intracellular)
   Genes: LOC6623890 or LOC6623834 or LOC6622703 or LOC6622665 or LOC6633851

4. 1D-myo-Inositol 3-phosphate phosphohydrolase, EC 3.1.3.25
   H2O + 1D-myo-inositol 3-phosphate(2-) <-> myo-inositol + phosphate  (intracellular)
   Genes: LOC6623890 or LOC6623834 or LOC6622703 or LOC6622665 or LOC6633851

5. 1D-myo-Inositol 1-phosphate phosphohydrolase, EC 3.1.3.25
   H2O + 1D-myo-inositol 1-phosphate(2-) <-> myo-inositol + phosphate  (intracellular)
   Genes: LOC6623890 or LOC6623834 or LOC6622703 or LOC6622665 or LOC6633851

6. CDP-diacylglycerol:myo-inositol 3-phosphatidyltransferase, EC 2.7.8.11
   H(+) + CMP + a 1-phosphatidyl-1D-myo-inositol <-> myo-inositol + a CDP-diacylglycerol  (intracellular)
   Genes: Pis

7. Phosphatidylinositol-3,4,5-trisphosphate 3-phosphohydrolase, EC 3.1.3.67, 3.1.3.86
   H2O + 1-phosphatidyl-1D-myo-inositol 3,4,5-trisphosphate <-> 1-phosphatidyl-1D-myo-inositol 3,4-bisphosphate + phosphate  (intracellular)
   Genes: Pten

8. ATP:1-phosphatidyl-1D-myo-inositol-5-phosphate 4-phosphotransferase, EC 2.7.1.149
   H(+) + 1-phosphatidyl-1D-myo-inositol 3,4-bisphosphate + ADP <-> ATP + 1-phosphatidyl-1D-myo-inositol 5-phosphate(3-)  (intracellular)
   Genes: PIP4K

9. ATP:1-phosphatidyl-1D-myo-inositol 3-phosphotransferase, EC 2.7.1.137
   H(+) + 1-phosphatidyl-1D-myo-inositol 5-phosphate(3-) + ADP <-> ATP + a 1-phosphatidyl-1D-myo-inositol  (intracellular)
   Genes: Pi3K59F or Pi3K21B

10. ATP:1-Phosphatidyl-1D-myo-inositol 4-phosphotransferase, EC 2.7.1.67
   H(+) + 1-phosphatidyl-1D-myo-inositol 4-phosphate + ADP <-> ATP + a 1-phosphatidyl-1D-myo-inositol  (intracellular)
   Genes: Pi4KIIIalpha or Pi4KIIalpha or fwd

11. 1-Phosphatidyl-1D-myo-inositol 3-phosphate 3-phosphohydrolase, EC 3.1.3.-, 3.1.3.64
   H2O + 1-phosphatidyl-1D-myo-inositol 5-phosphate(3-) <-> a 1-phosphatidyl-1D-myo-inositol + phosphate  (intracellular)
   Genes: Pi3K59F

12. ATP:1-phosphatidyl-1D-myo-inositol-3-phosphate 5-phosphotransferase, EC 2.7.1.150
   H(+) + ADP + 1-phosphatidyl-1D-myo-inositol 3,5-bisphosphate <-> ATP + 1-phosphatidyl-1D-myo-inositol 5-phosphate(3-)  (intracellular)
   Genes: fab1

13. 1-phosphatidyl-1D-myo-inositol-3,4-bisphosphate 4-phosphohydrolase, EC 3.1.3.66, 3.1.3.78
   H2O + 1-phosphatidyl-1D-myo-inositol 3,4-bisphosphate <-> 1-phosphatidyl-1D-myo-inositol 5-phosphate(3-) + phosphate  (intracellular)
   Genes: LOC6631748

14. ATP:1-phosphatidyl-1D-myo-inositol-4-phosphate 5-phosphotransferase, EC 2.7.1.154, 2.7.1.68
   H(+) + 1-phosphatidyl-1D-myo-inositol 3,4-bisphosphate + ADP <-> 1-phosphatidyl-1D-myo-inositol 4-phosphate + ATP  (intracellular)
   Genes: sktl or PIP5K59B or Pi3K68D or Pi3K21B

15. Phosphatidyl-myo-inositol-4,5-bisphosphate 4-phosphohydrolase, EC 3.1.3.36, 3.1.3.64
   H2O + 1-phosphatidyl-1D-myo-inositol 3,4-bisphosphate <-> 1-phosphatidyl-1D-myo-inositol 4-phosphate + phosphate  (intracellular)
   Genes: sktl or PIP5K59B

16. 1-Phosphatidyl-1D-myo-inositol-4,5-bisphosphate inositoltrisphosphohydrolase, EC 3.1.4.11
   H2O + 1-phosphatidyl-1D-myo-inositol 3,4-bisphosphate <-> H(+) + 1D-myo-inositol 1,4,5-trisphosphate + 1,2-diacyl-sn-glycerol  (intracellular)
   Genes: norpA or sl or Plc21C

17. D-myo-Inositol 1,3,4,5-tetrakisphosphate 3-phosphohydrolase, EC 3.1.3.62
   H2O + 1D-myo-inositol 1,3,4,5-tetrakisphosphate(8-) <-> 1D-myo-inositol 1,4,5-trisphosphate + phosphate  (intracellular)
   Genes: Mipp2

18. ATP:1D-myo-inositol-1,4,5-trisphosphate 3-phosphotransferase, EC 2.7.1.127
   H(+) + 1D-myo-inositol 1,3,4,5-tetrakisphosphate(8-) + ADP <-> 1D-myo-inositol 1,4,5-trisphosphate + ATP  (intracellular)
   Genes: IP3K1 or Dvir_GJ16830

19. ATP:1-phosphatidyl-1D-myo-inositol-4,5-bisphosphate 3-phosphotransferase, EC 2.7.1.153
   H(+) + ADP + 1-phosphatidyl-1D-myo-inositol 3,4,5-trisphosphate <-> 1-phosphatidyl-1D-myo-inositol 3,4-bisphosphate + ATP  (intracellular)
   Genes: Pi3K92E or Pi3K21B

20. D-myo-Inositol 1,3,4-trisphosphate 1-phosphohydrolase, EC 3.1.3.57
   H2O + 1D-myo-inositol 1,3,4-trisphosphate(6-) <-> D-myo-inositol (3,4)-bisphosphate + phosphate  (intracellular)
   Genes: Ipp

21. D-myo-Inositol-3,4-bisphosphate 4-phosphohydrolase, EC 3.1.3.66
   H2O + D-myo-inositol (3,4)-bisphosphate <-> 1D-myo-inositol 3-phosphate(2-) + phosphate  (intracellular)
   Genes: LOC6631748

22. 1D-myo-inositol-3-phosphate lyase (isomerizing), EC 5.5.1.4
   beta-D-glucose 6-phosphate(2-) <-> 1D-myo-inositol 3-phosphate(2-)  (intracellular)
   Genes: Inos

23. D-myo-Inositol-1,4-bisphosphate 1-phosphohydrolase, EC 3.1.3.57
   1D-myo-inositol 1,4-bisphosphate(4-) + H2O <-> 1D-myo-inositol 4-phosphate(2-) + phosphate  (intracellular)
   Genes: Ipp

24. ATP:1D-myo-inositol 1,3,4,5,6-pentakisphosphate 2-phosphotransferase, EC 2.7.1.158
   H(+) + 1D-myo-inositol hexakisphosphate + ADP <-> ATP + myo-inositol 1,3,4,5,6-pentakisphosphate(10-)  (intracellular)
   Genes: LOC6635895

25. 3-Oxopropanoate:NAD+ oxidoreductase (decarboxylating, CoA-acetylating), EC 1.2.1.-, 1.2.1.18, 1.2.1.27
   CoA + 3-oxopropanoate + NAD(+) <-> NADH(2-) + CO(2) + acetyl-CoA(4-)  (intracellular)
   Genes: LOC6634397

26. 3-Oxopropanoate:NADP+ oxidoreductase (decarboxylating, CoA-acetylating), EC 1.2.1.-, 1.2.1.18
   CO(2) + acetyl-CoA(4-) + NADPH <-> CoA + 3-oxopropanoate + NADP(+)  (intracellular)
   Genes: LOC6634397